beta-Lactam resistance - Ralstonia pseudosolanacearum GMI1000
KEGG pathway rso01501
Organism: Ralstonia pseudosolanacearum GMI1000 (Prokaryotes > Bacteria > Betaproteobacteria > Ralstonia)
Derived from the reference map by orthology, which does not show that the pathway is active here.
Class: Human Diseases > Drug resistance: antimicrobial

The beta-lactam antibiotics are the most widely used group of antibiotics, which exert their effect by interfering with the structural crosslinking of peptidoglycans in bacterial cell walls. Over the past decades, a rapid increase in the number of beta-lactam-resistant clinical isolates is observed. Bacterial resistance to beta-lactam antibiotics can be achieved by any of the following strategies: producing inactivating enzymes called beta-lactamases, altering the beta-lactam targets of penicillin-binding proteins (PBPs), reducing transport of beta-lactams into the periplasmic space via changes in porins, and using the mechanisms for exclusion of beta-lactams by way of efflux pumps. Resistance may result from intrinsic properties of organisms, through gene mutations, and through plasmid- and transposon-specified genes.

[Interactions and regulation (reference wiring, genes placed by orthology)]
- RSp0315 [adeS] indirectly activates mexC and mexD.
- RSp0030 [oxa] inhibits beta-Lactam antibiotics.
- beta-Lactam antibiotics inhibits mrcA, RSc0062 [mrdA], ftsI and the complex of acrB/mexD/RSp0818 [acrB] + acrA/mexC/RSp0819 [acrA] + RSc0695 [tolC] group (RSc0695 [tolC], RSp0290 [tolC], RSp1462 [tolC], RSc0009 [oprM], RSp0817 [oprM]).
- beta-Lactam antibiotics indirectly activates ampG.
- ampG indirectly activates RSc0769 [nagZ]/RSc1068 [nagZ].
- RSp0314 [adeR] indirectly activates mexC and mexD.

[Genes]
- ampG (RSc0154): transport transmembrane protein [K08218]
- RSc0769: putative hydrolase glycosidase protein [K01207; EC 3.2.1.52]
- RSc1068: putative hexosaminidase protein [K01207; EC 3.2.1.52]
- RSp0700: probable rtcb-like protein [K18148]
- acrA (RSc0011): probable acriflavin resistance lipoprotein a precursor [K03585]
- RSp0819: probable drug efflux lipoprotein [K03585]
- acrB (RSc0010): putative acriflavin resistance transmembrane protein [K18138]
- RSp0818: probable drug efflux transmembrane protein [K18138]
- RSc0009: probable drug efflux lipoprotein [K18139]
- RSp0817: probable outer membrane drug efflux lipoprotein [K18139]
- RSp0315: probable transmembrane sensor kinase transcription regulator protein [K18143; EC 2.7.13.3]
- RSp0314: probable two component response regulator transcription regulator protein [K18144]
- mexC (RSp0313): probable multidrug efflux system protein [K18145]
- mexD (RSp0312): probable multidrug efflux system transmembrane protein [K18146]
- RSc0695: probable porin (omp) abc transporter protein [K12340]
- RSp0290: probable typeIsecretion system, outer membrane chanel lipoprotein [K12340]
- RSp1462: putative outer membrane efflux protein [K12340]
- mrcA (RSc2976): probable penicillin-binding 1 (peptidoglycan synthetase) transmembrane protein [K05366; EC 2.4.99.28, 3.4.16.4]
- RSc0062: probable substrate-binding transmembrane protein [K05515; EC 3.4.16.4]
- ftsI (RSc2850): probable penicillin-binding 3 precursor pbp-3 transmembrane protein [K03587; EC 3.4.16.4]
- RSp0030: probable oxacillin hydrolase (class-d beta-lactamase) signal peptide protein [K17838; EC 3.5.2.6]

[Modules complete in this genome]
- Multidrug resistance, efflux pump AdeABC (M00649)
